Organism: Carica papaya
Source: MapMan bin assignment (PLAZA 5.0)

Genes assigned to this bin (2):
- Cpa.g.sc76.44
- Cpa.g.sc69.57

MapMan bin: Coenzyme metabolism > coenzyme A biosynthesis > pantothenate kinase
Identifier: 7.4.2
Parent bin: Coenzyme metabolism > coenzyme A biosynthesis
